Spermidine biosynthesis in Biomaibacter acetigenes

Class: Amine and polyamine biosynthesis. Proteins placed by automatic annotation (unreviewed entries).

Sub-pathway: spermidine from putrescine
Step 1 of 1: spermidine synthase (EC 2.5.1.16). Genes: speE (D2962_08490, A0A3G2R5M7)
  S-adenosyl 3-(methylsulfanyl)propylamine + putrescine = S-methyl-5'-thioadenosine + spermidine + H(+) [RHEA:12721]
